# RNA processing > RNA surveillance > mRNA deadenylation-dependent decay > mRNA helicase (DHH1/DDX6)

Organism: Tripterygium wilfordii
Source: MapMan bin assignment (PLAZA 5.0)

Genes assigned to this bin (4):
- TWI14G0555
- TWI23G0332
- TWI59G0472
- TWI59G1196

Identifier: 16.4.2.6
Parent bin: RNA processing > RNA surveillance > mRNA deadenylation-dependent decay
